# RNA processing > organelle machinery > plastidial mRNA stabilisation > ribonucleoprotein (CP33a)

Organism: Helianthus annuus
Source: MapMan bin assignment (PLAZA 5.0)

Genes assigned to this bin (1):
- HanXRQChr13g0398501

Identifier: 16.11.2.3
Parent bin: RNA processing > organelle machinery > plastidial mRNA stabilisation
